phosphatidylserine and phosphatidylethanolamine biosynthesis I

Organism: Olea europaea var. sylvestris
Source: Oeuropaea_sylvestrisCyc enzyme list, placed on PMN pathways by enzyme name (computationally predicted pathway/genome database)

Identifier: PWY-5669
Pathway class: Phosphatidylethanolamine Biosynthesis; Phosphatidylserine Biosynthesis
Linked pathways: glycerone phosphate -> glycolysis I (from glucose 6-phosphate); a CDP-diacylglycerol -> CDP-diacylglycerol biosynthesis I
Evidence in the reference record: experimental

Summary (from the reference record of this pathway):
Phospholipids are the major structural components of biological membranes in plants, animals, and yeasts. In plants, phospholipids predominate extra-chloroplast membranes including the plasma membrane, mitochondria membrane, endoplasmic reticulum, and microsomal membrane, with phosphatidylcholine and phosphatidylethanolamine being the major constituents. Phospholipids are mostly synthesized in the endoplasmic reticulum membrane. Once synthesized, they are transported to other phospholipid containing membranes. There are at least three different pathways contribute to phosphatidylethanolamine biosynthesis, the decarboxylation pathway (depicted here), the phosphoethanolamine transfer pathway (phosphatidylethanolamine biosynthesis II), and the base (head group) exchange reaction (an L-1-phosphatidylethanolamine + L-serine → a 3-O-sn-phosphatidyl-L-serine + ethanolamine). The phosphoethanolamine transfer pathway (phosphatidylethanolamine biosynthesis II) is believed to be the major pathway in phosphatidylserine biosynthesis.

Reaction steps:
1. a CDP-diacylglycerol + L-serine => CMP + a phosphatidylserine + H+ (EC 2.7.8.8; PHOSPHASERSYN-RXN)
   enzyme: phosphatidylserine synthase, encoded by Oeu036128.1, Oeu048389.1, Oeu031392.1
2. a phosphatidylserine + H+ => a phosphatidylethanolamine + CO2 (EC 4.1.1.65; PHOSPHASERDECARB-RXN)
   enzyme: phosphatidylserine decarboxylase, encoded by Oeu047370.1, Oeu037206.2, Oeu047368.1, Oeu047369.1

Genes (7): Oeu036128.1, Oeu048389.1, Oeu031392.1, Oeu047370.1, Oeu037206.2, Oeu047368.1, Oeu047369.1
